Entner-Doudoroff pathway in Azorhizobium caulinodans ORS 571

Class: Carbohydrate metabolism. Proteins placed by automatic annotation (unreviewed entries).

Member: phosphogluconate dehydratase (EC 4.2.1.12). Genes: edd (AZC_2424, A8I6L7)
  6-phospho-D-gluconate = 2-dehydro-3-deoxy-6-phospho-D-gluconate + H2O [RHEA:17277]
